Valine, leucine and isoleucine degradation - Natranaeroarchaeum sulfidigenes
KEGG pathway hara00280
Organism: Natranaeroarchaeum sulfidigenes (Prokaryotes > Archaea > Methanobacteriota > Natranaeroarchaeum)
Projected from a reference pathway through KEGG orthologs, so not all of it need apply to this organism.
Class: Metabolism > Amino acid metabolism

[Propanoyl-CoA metabolism, propanoyl-CoA => succinyl-CoA (module M00741, complete in this genome)]
1) Propanoyl-CoA => (S)-Methylmalonyl-CoA. ATP + Propanoyl-CoA + HCO3- <=> ADP + Orthophosphate + (S)-Methylmalonyl-CoA (R01859, EC 6.4.1.3). Catalysed by acetyl-CoA/propionyl-CoA/long-chain acyl-CoA carboxylase, biotin carboxylase, biotin carboxyl carrier protein: AArcS_0958; acetyl-CoA/propionyl-CoA carboxylase carboxyl transferase subunit: AArcS_0961; acetyl-CoA/propionyl-CoA carboxylase, PccX subunit: AArcS_0960.
2) (S)-Methylmalonyl-CoA <=> (R)-Methylmalonyl-CoA. (R)-Methylmalonyl-CoA <=> (S)-Methylmalonyl-CoA (R02765, EC 5.1.99.1). Catalysed by methylmalonyl-CoA/ethylmalonyl-CoA epimerase: gloA3 (AArcS_0977).
3) (R)-Methylmalonyl-CoA <=> Succinyl-CoA (R00833, EC 5.4.99.2). Catalysed by methylmalonyl-CoA mutase, N-terminal domain: sbm2 (AArcS_0922), sbm3 (AArcS_1052); methylmalonyl-CoA mutase, C-terminal domain: sbm (AArcS_0912).

[Further reactions]
  L-Leucine <=> 4-Methyl-2-oxopentanoate. L-Leucine + 2-Oxoglutarate <=> 4-Methyl-2-oxopentanoate + L-Glutamate (R01090, EC 2.6.1.42). Catalysed by branched-chain amino acid aminotransferase: ilvE (AArcS_0771), ilvE2 (AArcS_2122).
  Enzyme N6-(dihydrolipoyl)lysine => Enzyme N6-(lipoyl)lysine. Enzyme N6-(dihydrolipoyl)lysine + NAD+ <=> Enzyme N6-(lipoyl)lysine + NADH + H+ (R07618, EC 1.8.1.4). Catalysed by dihydrolipoyl dehydrogenase: lpd (AArcS_0307), lpd2 (AArcS_1467).
  3-Methylbutanoyl-CoA => 3-Methylcrotonyl-CoA. 3-Methylbutanoyl-CoA + FAD <=> 3-Methylcrotonyl-CoA + FADH2 (R04095, EC 1.3.8.7). Catalysed by acyl-CoA dehydrogenase: caiA5 (AArcS_0906).
  (S)-2-Methylbutanoyl-CoA => 2-Methylbut-2-enoyl-CoA. (S)-2-Methylbutanoyl-CoA + Acceptor <=> 2-Methylbut-2-enoyl-CoA + Reduced acceptor (R03172, EC 1.3.8.7). Catalysed by acyl-CoA dehydrogenase: caiA5.
  2-Methylacetoacetyl-CoA => Propanoyl-CoA + Acetyl-CoA. Propanoyl-CoA + Acetyl-CoA <=> CoA + 2-Methylacetoacetyl-CoA (R00927, EC 2.3.1.16). Catalysed by acetyl-CoA acyltransferase: paaJ2 (AArcS_0916), paaJ4 (AArcS_2507), paaJ (AArcS_0621).
  Acetyl-CoA <=> Acetoacetyl-CoA. 2 Acetyl-CoA <=> CoA + Acetoacetyl-CoA (R00238, EC 2.3.1.16, 2.3.1.9). Catalysed by acetyl-CoA C-acetyltransferase: paaJ2, paaJ, paaJ3 (AArcS_1554); acetyl-CoA acyltransferase: paaJ2, paaJ4, paaJ.
  Acetyl-CoA + Acetoacetyl-CoA => (S)-3-Hydroxy-3-methylglutaryl-CoA. (S)-3-Hydroxy-3-methylglutaryl-CoA + CoA <=> Acetyl-CoA + H2O + Acetoacetyl-CoA (R01978, EC 2.3.3.10). Catalysed by hydroxymethylglutaryl-CoA synthase: pksG (AArcS_0740).
  2-Methylpropanoyl-CoA => 2-Methylprop-2-enoyl-CoA. 2-Methylpropanoyl-CoA + Acceptor <=> 2-Methylprop-2-enoyl-CoA + Reduced acceptor (R02661, EC 1.3.8.7). Catalysed by acyl-CoA dehydrogenase: caiA5.
  (S)-Methylmalonate semialdehyde => Methylmalonate. (S)-Methylmalonate semialdehyde + NAD+ + H2O <=> Methylmalonate + NADH + H+ (R03869, EC 1.2.1.3). Catalysed by aldehyde dehydrogenase (NAD+): putA3 (AArcS_2069).
  L-Valine <=> 3-Methyl-2-oxobutanoic acid. L-Valine + 2-Oxoglutarate <=> 3-Methyl-2-oxobutanoic acid + L-Glutamate (R01214, EC 2.6.1.42). Catalysed by branched-chain amino acid aminotransferase: ilvE, ilvE2.
  L-Isoleucine <=> (S)-3-Methyl-2-oxopentanoic acid. L-Isoleucine + 2-Oxoglutarate <=> (S)-3-Methyl-2-oxopentanoic acid + L-Glutamate (R02199, EC 2.6.1.42). Catalysed by branched-chain amino acid aminotransferase: ilvE, ilvE2.

[Modules complete in this genome]
  Propanoyl-CoA metabolism, propanoyl-CoA => succinyl-CoA (M00741)
